Lysine metabolism in Bacteroides uniformis ERR2221281
Subsystem of AGORA2 Bacteroides uniformis ERR2221281, a genome-scale metabolic model of Bacteroides uniformis ERR2221281, version 2.01. It holds 5 reactions and 4 genes.

1. L,L-diaminopimelate aminotransferase, EC 2.6.1.83
   LL-2,6-Diaminoheptanedioate + 2-Oxoglutarate <=> L-glutamate + Water + proton + 2,3,4,5-Tetrahydrodipicolinate  (cytosol)
   Genes: ERR2221281.contigs.RAST.CDS.927

2. diaminopimelate epimerase, EC 5.1.1.7
   LL-2,6-Diaminoheptanedioate <=> meso-2,6-Diaminoheptanedioate  (cytosol)
   Genes: ERR2221281.contigs.RAST.CDS.926

3. diaminopimelate decarboxylase, EC 4.1.1.20
   meso-2,6-Diaminoheptanedioate + proton => Carbon dioxide + L-lysine  (cytosol)
   Genes: ERR2221281.contigs.RAST.CDS.2915

4. Lysine 2,3-aminomutase (EC 5.4.3.2)
   L-lysine <=> (3S)-3,6-Diaminohexanoate  (cytosol)
   Genes: ERR2221281.contigs.RAST.CDS.2408

5. L-2-Amino-6-oxopimelate conversion to 2,3,4,5-Tetrahydrodipicolinate (spontaneous)
   L-2-Amino-6-oxopimelate => Water + proton + 2,3,4,5-Tetrahydrodipicolinate  (cytosol)

Genes: ERR2221281.contigs.RAST.CDS.927, ERR2221281.contigs.RAST.CDS.2915, ERR2221281.contigs.RAST.CDS.926, ERR2221281.contigs.RAST.CDS.2408